Protoporphyrin-IX biosynthesis in Trichoderma asperellum CBS 433.97

Class: Porphyrin-containing compound metabolism. Proteins placed by automatic annotation (unreviewed entries).

Sub-pathway: 5-aminolevulinate from glycine
Step 1 of 1: 5-aminolevulinate synthase (EC 2.3.1.37). Genes: M441DRAFT_33089 (A0A2T3ZNY1)
  succinyl-CoA + glycine + H(+) = 5-aminolevulinate + CO2 + CoA [RHEA:12921]

Sub-pathway: coproporphyrinogen-III from 5-aminolevulinate
Step 1 of 4: porphobilinogen synthase (EC 4.2.1.24). Genes: M441DRAFT_91478 (A0A2T3Z283)
  2 5-aminolevulinate = porphobilinogen + 2 H2O + H(+) [RHEA:24064]
Step 2 of 4: hydroxymethylbilane synthase (EC 2.5.1.61). Genes: M441DRAFT_194180 (A0A2T3Z7Z9), M441DRAFT_68116 (A0A2T3ZCU6)
  4 porphobilinogen + H2O = hydroxymethylbilane + 4 NH4(+) [RHEA:13185]
Step 4 of 4: uroporphyrinogen decarboxylase (EC 4.1.1.37). Genes: M441DRAFT_28832 (A0A2T3Z4L6)
  uroporphyrinogen III + 4 H(+) = coproporphyrinogen III + 4 CO2 [RHEA:19865]
  uroporphyrinogen I + 4 H(+) = coproporphyrinogen I + 4 CO2 [RHEA:31239]

Sub-pathway: protoporphyrin-IX from protoporphyrinogen-IX
Step 1 of 1: protoporphyrinogen oxidase (EC 1.3.3.4). Genes: M441DRAFT_183218 (A0A2T3ZQP1)
  protoporphyrinogen IX + 3 O2 = protoporphyrin IX + 3 H2O2 [RHEA:25576]

Not placed at a step:
Other members. Genes: M441DRAFT_61421 (A0A2T3YVV1), M441DRAFT_132773 (A0A2T3ZIV7)
